Pyruvate fermentation to lactate in Aptenodytes patagonicus

Class: Fermentation. Proteins placed by automatic annotation (unreviewed entries).

Sub-pathway: (S)-lactate from pyruvate
Step 1 of 1: L-lactate dehydrogenase (EC 1.1.1.27). Genes: LDHB (FQA23_0008786, A0A8J4KPV0), LDHA (FQA23_0007998, A0A8J4PF11)
  (S)-lactate + NAD(+) = pyruvate + NADH + H(+) [RHEA:23444]
